Pathway: N-Glycan biosynthesis - Halichoeres trimaculatus (threespot wrasse)
KEGG pathway htc00510
Organism: Halichoeres trimaculatus (threespot wrasse) (Eukaryotes > Animals > Fishes > other Teleostei)
Derived from the reference map by orthology, which does not show that the pathway is active here.
Only part of this genome's gene assignments is listed here.
Class: Metabolism > Glycan biosynthesis and metabolism

N-glycans or asparagine-linked glycans are major constituents of glycoproteins in eukaryotes. N-glycans are covalently attached to asparagine with the consensus sequence of Asn-X-Ser/Thr by an N-glycosidic bond, GlcNAc b1- Asn. Biosynthesis of N-glycans begins on the cytoplasmic face of the ER membrane with the transferase reaction of UDP-GlcNAc and the lipid-like precursor P-Dol (dolichol phosphate) to generate GlcNAc a1- PP-Dol. After sequential addition of monosaccharides by ALG glycosyltransferases, the N-glycan precursor is attached by the OST (oligosaccharyltransferase) complex to the polypeptide chain that is being synthesized and translocated through the ER membrane. The protein-bound N-glycan precursor is subsequently trimmed, extended, and modified in the ER and Golgi by a complex series of reactions catalyzed by membrane-bound glycosidases and glycosyltransferases. N-glycans thus synthesized are classified into three types: high-mannose type, complex type, and hybrid type. Defects in N-glycan biosynthesis lead to a variety of human diseases known as congenital disorders of glycosylation.

## N-glycan biosynthesis, complex type (module M00075, complete in this genome)
Step 1: (GlcNAc)3 (Man)5 (Asn)1 => (GlcNAc)3 (Man)3 (Asn)1. G00013 + 2 H2O <=> G00014 + 2 alpha-D-Mannose (R05984, EC 3.2.1.114). Catalysed by alpha-mannosidase II: man2a2 (141796853), man2a1 (141805603).
Step 2: (GlcNAc)3 (Man)3 (Asn)1 => (GlcNAc)4 (Man)3 (Asn)1. UDP-N-acetyl-D-glucosamine + G00014 <=> UDP + G00015 (R05985, EC 2.4.1.143). Catalysed by alpha-1,6-mannosyl-glycoprotein beta-1,2-N-acetylglucosaminyltransferase: 141801545, mgat2 (141802186).
Step 3: (GlcNAc)4 (Man)3 (Asn)1 => (GlcNAc)5 (Man)3 (Asn)1. UDP-N-acetyl-D-glucosamine + G00015 <=> UDP + G00019 (R05986, EC 2.4.1.144). Catalysed by beta-1,4-mannosyl-glycoprotein beta-1,4-N-acetylglucosaminyltransferase: mgat3b (141803059).
Step 4: From the product of step 2: (GlcNAc)4 (Man)3 (Asn)1 => (GlcNAc)5 (Man)3 (Asn)1. UDP-N-acetyl-D-glucosamine + G00015 <=> UDP + G00020 (R05987, EC 2.4.1.145). Catalysed by alpha-1,3-mannosylglycoprotein beta-1,4-N-acetylglucosaminyltransferase A/B: 141793370, mgat4b (141793446), mgat4a (141808388).
Step 5: (GlcNAc)5 (Man)3 (Asn)1 => (GlcNAc)6 (Man)3 (Asn)1. UDP-N-acetyl-D-glucosamine + G00020 <=> UDP + G00021 (R05991, EC 2.4.1.155). Catalysed by alpha-1,3(6)-mannosylglycoprotein beta-1,6-N-acetyl-glucosaminyltransferase: mgat5 (141785907), 141808654; mannosyl alpha-1,6-glycoprotein beta-1,6-N-acetyl-glucosaminyltransferase, isozyme B: 141809550, 141809930.
Step 6: (GlcNAc)6 (Man)3 (Asn)1 => (GlcNAc)7 (Man)3 (Asn)1. UDP-N-acetyl-D-glucosamine + G00021 <=> UDP + G00022 (R05992, EC 2.4.1.201). Catalysed by alpha-1,3-mannosylglycoprotein beta-1,4-N-acetylglucosaminyltransferase C: mgat4c (141795976), 141796576, 141799614.
Step 7: From the product of step 2: (GlcNAc)4 (Man)3 (Asn)1 => Core fucose. GDP-L-fucose + G00015 <=> GDP + Core fucose (R05988, EC 2.4.1.68). Catalysed by glycoprotein 6-alpha-L-fucosyltransferase: fut8b (141802269).
Step 8: Core fucose => (Gal)2 (GlcNAc)4 (LFuc)1 (Man)3 (Asn)1. 2 UDP-D-galactose + Core fucose <=> 2 UDP + G00017 (R05989, EC 2.4.1.38). Catalysed by beta-1,4-galactosyltransferase 1: b4galt1l (141793900); beta-1,4-galactosyltransferase 2: b4galt2 (141803974); beta-1,4-galactosyltransferase 3: b4galt3 (141799536), 141800519.
Step 9: (Gal)2 (GlcNAc)4 (LFuc)1 (Man)3 (Asn)1 => DS 3. 2 CMP-N-acetylneuraminate + G00017 <=> 2 CMP + DS 3 (R05990, EC 2.4.3.1). Catalysed by beta-galactoside alpha-2,6-sialyltransferase (sialyltransferase 1): st6gal1 (141792021).

## N-glycan precursor trimming (module M00073, complete in this genome)
Step 1: (Glc)3 (GlcNAc)2 (Man)9 (Asn)1 => (Glc)2 (GlcNAc)2 (Man)9 (Asn)1. H2O + G00009 <=> beta-D-Glucose + G00171 (R05979, EC 3.2.1.106). Catalysed by mannosyl-oligosaccharide glucosidase: mogs (141787111).
Step 2: (Glc)2 (GlcNAc)2 (Man)9 (Asn)1 => (Glc)1 (GlcNAc)2 (Man)9 (Asn)1. H2O + G00171 <=> D-Glucose + G00010 (R05980, EC 3.2.1.207). Catalysed by mannosyl-oligosaccharide alpha-1,3-glucosidase: ganabb (141793394).
Step 3: (Glc)1 (GlcNAc)2 (Man)9 (Asn)1 => (GlcNAc)2 (Man)9 (Asn)1. H2O + G00010 <=> D-Glucose + G00011 (R05981, EC 3.2.1.207). Catalysed by mannosyl-oligosaccharide alpha-1,3-glucosidase: ganabb.
Step 4: (GlcNAc)2 (Man)9 (Asn)1 => (GlcNAc)2 (Man)8 (Asn)1. H2O + G00011 <=> D-Mannose + G10694 (R06722, EC 3.2.1.209). Catalysed by endoplasmic reticulum Man9GlcNAc2 1,2-alpha-mannosidase: man1b1b (141790165), man1b1a (141805409).
Step 5: (GlcNAc)2 (Man)8 (Asn)1 => (GlcNAc)2 (Man)5 (Asn)1. G10694 + 3 H2O <=> G00012 + 3 D-Mannose (R12479, EC 3.2.1.113). Catalysed by mannosyl-oligosaccharide alpha-1,2-mannosidase: 141800895, man1a1 (141801769), man1a2 (141808152).

## N-glycan precursor biosynthesis (module M00055, partly present)
Step 1: Dolichyl phosphate => N-Acetyl-D-glucosaminyldiphosphodolichol. UDP-N-acetyl-alpha-D-glucosamine + Dolichyl phosphate <=> UMP + N-Acetyl-D-glucosaminyldiphosphodolichol (R05969, EC 2.7.8.15). Catalysed by UDP-N-acetylglucosamine--dolichyl-phosphate N-acetylglucosaminephosphotransferase: dpagt1 (141791413).
Step 2: N-Acetyl-D-glucosaminyldiphosphodolichol => N,N'-Chitobiosyldiphosphodolichol. UDP-N-acetyl-D-glucosamine + N-Acetyl-D-glucosaminyldiphosphodolichol <=> UDP + N,N'-Chitobiosyldiphosphodolichol (R05970, EC 2.4.1.141). Catalysed by beta-1,4-N-acetylglucosaminyltransferase: 141793291, alg13 (141801798).
Step 3: N,N'-Chitobiosyldiphosphodolichol => (GlcNAc)2 (Man)1 (PP-Dol)1. GDP-D-mannose + N,N'-Chitobiosyldiphosphodolichol <=> GDP + G00003 (R05972, EC 2.4.1.142). Catalysed by beta-1,4-mannosyltransferase: alg1 (141809176).
Step 4: (GlcNAc)2 (Man)1 (PP-Dol)1 => (GlcNAc)2 (Man)2 (PP-Dol)1. GDP-D-mannose + G00003 <=> GDP + G00004 (R05973, EC 2.4.1.132). Catalysed by alpha-1,3/alpha-1,6-mannosyltransferase: alg2 (141801365).
Step 5: (GlcNAc)2 (Man)2 (PP-Dol)1 => (GlcNAc)2 (Man)3 (PP-Dol)1. GDP-D-mannose + G00004 <=> GDP + G00005 (R06238, EC 2.4.1.257). Catalysed by alpha-1,3/alpha-1,6-mannosyltransferase: alg2.
Step 6: (GlcNAc)2 (Man)3 (PP-Dol)1 => (GlcNAc)2 (Man)4 (PP-Dol)1. G00005 + GDP-D-mannose <=> G10526 + GDP (R06127, EC 2.4.1.131). Catalysed by alpha-1,2-mannosyltransferase: alg11 (141785728), 141808547.
Step 7: (GlcNAc)2 (Man)4 (PP-Dol)1 => (GlcNAc)2 (Man)5 (PP-Dol)1. G10526 + GDP-D-mannose <=> G00006 + GDP (R06128, EC 2.4.1.131). Catalysed by alpha-1,2-mannosyltransferase: alg11, 141808547.
Step 8: (GlcNAc)2 (Man)5 (PP-Dol)1 => (GlcNAc)2 (Man)6 (PP-Dol)1. Dolichyl phosphate D-mannose + G00006 <=> Dolichyl phosphate + G10595 (R06258, EC 2.4.1.258). Catalysed by alpha-1,3-mannosyltransferase: alg3 (141804315).
Step 9: (GlcNAc)2 (Man)6 (PP-Dol)1 => (GlcNAc)2 (Man)7 (PP-Dol)1. Dolichyl phosphate D-mannose + G10595 <=> Dolichyl phosphate + G10596 (R06259, EC 2.4.1.259). Catalysed by alpha-1,2-mannosyltransferase: alg9 (141791340).
Step 10: (GlcNAc)2 (Man)7 (PP-Dol)1 => (GlcNAc)2 (Man)8 (PP-Dol)1. Dolichyl phosphate D-mannose + G10596 <=> Dolichyl phosphate + G10597 (R06260, EC 2.4.1.260). Catalysed by alpha-1,6-mannosyltransferase: alg12 (141810462).
Step 11: (GlcNAc)2 (Man)8 (PP-Dol)1 => (GlcNAc)2 (Man)9 (PP-Dol)1. Dolichyl phosphate D-mannose + G10597 <=> Dolichyl phosphate + G00007 (R06261, EC 2.4.1.261). Catalysed by alpha-1,2-mannosyltransferase: alg9.
Step 12: From the substrate of step 1: Dolichyl phosphate => Dolichyl beta-D-glucosyl phosphate. UDP-glucose + Dolichyl phosphate <=> UDP + Dolichyl beta-D-glucosyl phosphate (R01005, EC 2.4.1.117). Catalysed by dolichyl-phosphate beta-glucosyltransferase: alg5 (141791738).
Step 13: Dolichyl beta-D-glucosyl phosphate + (GlcNAc)2 (Man)9 (PP-Dol)1 => (Glc)1 (GlcNAc)2 (Man)9 (PP-Dol)1. Dolichyl D-glucosyl phosphate + G00007 <=> Dolichyl phosphate + G10598 (R06262, EC 2.4.1.267). Catalysed by alpha-1,3-glucosyltransferase: alg6 (141788567).
Step 14: (Glc)1 (GlcNAc)2 (Man)9 (PP-Dol)1 => (Glc)2 (GlcNAc)2 (Man)9 (PP-Dol)1. Dolichyl D-glucosyl phosphate + G10598 <=> Dolichyl phosphate + G10599 (R06263, EC 2.4.1.265). Catalysed by alpha-1,3-glucosyltransferase: alg8 (141792112).
Step 15: (Glc)2 (GlcNAc)2 (Man)9 (PP-Dol)1 => (Glc)3 (GlcNAc)2 (Man)9 (PP-Dol)1. Dolichyl D-glucosyl phosphate + G10599 <=> Dolichyl phosphate + G00008 (R06264, EC 2.4.1.256). Catalysed by alpha-1,2-glucosyltransferase: alg10 (141810560).

## Further reactions
(Glc)3 (GlcNAc)2 (Man)9 (PP-Dol)1 + Protein asparagine => Dolichyl diphosphate + (Glc)3 (GlcNAc)2 (Man)9 (Asn)1. Protein asparagine + G00008 <=> Dolichyl diphosphate + G00009 (R05976, EC 2.4.99.18). Catalysed by dolichyl-diphosphooligosaccharide---protein glycosyltransferase subunit 4: ost4 (141801779); dolichyl-diphosphooligosaccharide---protein glycosyltransferase: stt3a (141791545), 141800381, 141802920; dolichyl-diphosphooligosaccharide---protein glycosyltransferase subunit 1 (ribophorin I): rpn1 (141798129); dolichyl-diphosphooligosaccharide---protein glycosyltransferase subunit 2 (ribophorin II): rpn2 (141798322); dolichyl-diphosphooligosaccharide---protein glycosyltransferase subunit DAD1/OST2: dad1 (141804573); dolichyl-diphosphooligosaccharide---protein glycosyltransferase subunit DDOST/WBP1: ddost (141798757); dolichyl-diphosphooligosaccharide---protein glycosyltransferase subunit MAGT1/TUSC3: magt1 (141793308), tusc3 (141802559); oligosaccharyltransferase complex subunit OSTC: ostc (141784163); transmembrane protein 258: tmem258 (141796829); dolichyl-diphosphooligosaccharide--protein glycosyltransferase subunit KCP2: krtcap2 (141800194).
Dolichol => Dolichyl phosphate. CTP + Dolichol <=> CDP + Dolichyl phosphate (R01018, EC 2.7.1.108). Catalysed by dolichol kinase: dolk (141805422).
GDP-mannose + Dolichyl phosphate => Dolichyl phosphate D-mannose. GDP-mannose + Dolichyl phosphate <=> GDP + Dolichyl phosphate D-mannose (R01009, EC 2.4.1.83). Catalysed by dolichol-phosphate mannosyltransferase: dpm1 (141799351); dolichol phosphate-mannose biosynthesis regulatory protein: dpm2 (141805067); dolichol-phosphate mannosyltransferase subunit 3: dpm3 (141803150).
(GlcNAc)2 (Man)5 (Asn)1 => (GlcNAc)3 (Man)5 (Asn)1. UDP-N-acetyl-D-glucosamine + G00012 <=> UDP + G00013 (R05983, EC 2.4.1.101). Catalysed by alpha-1,3-mannosyl-glycoprotein beta-1,2-N-acetylglucosaminyltransferase: mgat1a (141800231), mgat1b (141802985).
Dolichyl diphosphate => Dolichyl phosphate. Dolichyl diphosphate + H2O <=> Dolichyl phosphate + Orthophosphate (R01004, EC 3.6.1.43). Catalysed by dolichyldiphosphatase: dolpp1 (141805017).
Polyprenol => Dolichol. Dolichol + NADP+ <=> Polyprenol + NADPH + H+ (R12299, EC 1.3.1.94). Catalysed by 3-oxo-5-alpha-steroid 4-dehydrogenase 3 / polyprenol reductase: srd5a3 (141789083).
Polyprenol => ditrans,polycis-Polyprenal. Polyprenol + NAD+ <=> ditrans,polycis-Polyprenal + NADH + H+ (R13402, EC 1.1.1.441). Catalysed by polyprenol dehydrogenase [NAD(P)H]: 141808556.
ditrans,polycis-Polyprenal => Dolichal. Dolichal + NADP+ <=> ditrans,polycis-Polyprenal + NADPH + H+ (R13444, EC 1.3.1.94). Catalysed by 3-oxo-5-alpha-steroid 4-dehydrogenase 3 / polyprenol reductase: srd5a3.
Dolichal => Dolichol. Dolichol + NADP+ <=> Dolichal + NADPH + H+ (R13403, EC 1.1.1.441). Catalysed by polyprenol dehydrogenase [NAD(P)H]: 141808556.

## Interactions and regulation (reference wiring, genes placed by orthology)
man1b1b/man1b1a is linked to man1a1/man1a2/141800895 [MAN1A_C] (relation type not given).
man1a1/man1a2/141800895 [MAN1A_C] is linked to mgat1a/mgat1b (relation type not given).

## Other genes on the map
st6gal2a (141808033): (RefSeq) beta-galactoside alpha-2,6-sialyltransferase 2 [K00779; EC 2.4.3.1]

## Modules complete in this genome
N-glycosylation by oligosaccharyltransferase (M00072)
N-glycan precursor trimming (M00073)
N-glycan biosynthesis, complex type (M00075)
